# Protein homeostasis > protein quality control > cytosolic  Hsp70 chaperone system

Organism: Chlamydomonas reinhardtii
Source: MapMan bin assignment (PLAZA 5.0)

Protein homeostasis > protein quality control > cytosolic  Hsp70 chaperone system > chaperone (Hsp70) (1):
CHLRE_08g372100v5

Protein homeostasis > protein quality control > cytosolic  Hsp70 chaperone system > co-chaperone (Hsp40) (2):
CHLRE_06g260350v5, CHLRE_17g701500v5

Identifier: 19.1.5
Parent bin: Protein homeostasis > protein quality control
Child terms with annotated genes: Protein homeostasis > protein quality control > cytosolic  Hsp70 chaperone system > chaperone (Hsp70) (1); Protein homeostasis > protein quality control > cytosolic  Hsp70 chaperone system > co-chaperone (Hsp40) (2)
